Fatty acid beta-oxidation in Pararhodobacter aggregans

Class: Lipid metabolism. Proteins placed by automatic annotation (unreviewed entries).

Member: long-chain-acyl-CoA dehydrogenase (EC 1.3.8.8); medium-chain acyl-CoA dehydrogenase (EC 1.3.8.7). Genes: fadE (DDE23_19975, A0A2T7UM86)
  a long-chain 2,3-saturated fatty acyl-CoA + oxidized [electron-transfer flavoprotein] + H(+) = a long-chain (2E)-enoyl-CoA + reduced [electron-transfer flavoprotein] [RHEA:17721]
  a medium-chain 2,3-saturated fatty acyl-CoA + oxidized [electron-transfer flavoprotein] + H(+) = a medium-chain (2E)-enoyl-CoA + reduced [electron-transfer flavoprotein] [RHEA:14477]
Member: 3-hydroxyacyl-CoA dehydrogenase (EC 1.1.1.35). Genes: DDE23_19985 (A0A2T7UM91), DDE23_17440 (A0A2T7UP76), DDE23_13620 (A0A2T7UPY6), DDE23_08875 (A0A2T7UUF4)
  a (3S)-3-hydroxyacyl-CoA + NAD(+) = a 3-oxoacyl-CoA + NADH + H(+) [RHEA:22432]
Other members. Genes: DDE23_22065 (A0A2T7UKP9), DDE23_18450 (A0A2T7UN82), DDE23_07545 (A0A2T7UTT3)
